GDP-L-fucose biosynthesis via de novo pathway in Mycolicibacterium confluentis

Class: Nucleotide-sugar biosynthesis. Proteins placed by automatic annotation (unreviewed entries).

Sub-pathway: GDP-L-fucose from GDP-alpha-D-mannose
Step 2 of 2: GDP-L-fucose synthase (EC 1.1.1.271). Genes: fcl (MCNF_34820, A0A7I7XZY4)
  GDP-beta-L-fucose + NADP(+) = GDP-4-dehydro-alpha-D-rhamnose + NADPH + H(+) [RHEA:18885]
